# Homologous recombination - Lacrimispora xylanolytica
KEGG pathway lxa03440
Organism: Lacrimispora xylanolytica (Prokaryotes > Bacteria > Clostridia > Lacrimispora)
The steps and any description are KEGG's general ones. This genome's genes are matched to them by orthology.
Class: Genetic Information Processing > Replication and repair

Homologous recombination (HR) is essential for the accurate repair of DNA double-strand breaks (DSBs), potentially lethal lesions. HR takes place in the late S-G2 phase of the cell cycle and involves the generation of a single-stranded region of DNA, followed by strand invasion, formation of a Holliday junction, DNA synthesis using the intact strand as a template, branch migration and resolution. It is investigated that RecA/Rad51 family proteins play a central role. The breast cancer susceptibility protein Brca2 and the RecQ helicase BLM (Bloom syndrome mutated) are tumor suppressors that maintain genome integrity, at least in part, through HR.

Genes
  recJ (OW255_03615): single-stranded-DNA-specific exonuclease RecJ [K07462; EC 3.1.-.-]
  OW255_00420: single-stranded DNA-binding protein [K03111]
  OW255_18630: single-stranded DNA-binding protein [K03111]
  OW255_19795: single-stranded DNA-binding protein [K03111]
  recF (OW255_20810): DNA replication/repair protein RecF [K03629]
  recR (OW255_20035): recombination mediator RecR [K06187]
  recA (OW255_03685): recombinase RecA [K03553]
  ruvA (OW255_09655): Holliday junction branch migration protein RuvA [K03550]
  ruvB (OW255_09660): Holliday junction branch migration DNA helicase RuvB [K03551; EC 5.6.2.4]
  recG (OW255_11285): ATP-dependent DNA helicase RecG [K03655; EC 5.6.2.4]
  OW255_18795: ATP-dependent RecD-like DNA helicase [K03581; EC 3.1.11.5]
  OW255_14805: DNA polymerase III subunit alpha [K02337; EC 2.7.7.7]
  OW255_11810: PolC-type DNA polymerase III [K03763; EC 2.7.7.7]
  dnaN (OW255_00005): DNA polymerase III subunit beta [K02338; EC 2.7.7.7]
  dnaX (OW255_20045): DNA polymerase III subunit gamma/tau [K02343; EC 2.7.7.7]
  holA (OW255_04770): DNA polymerase III subunit delta [K02340; EC 2.7.7.7]
  holB (OW255_20630): DNA polymerase III subunit delta' [K02341; EC 2.7.7.7]
  priA (OW255_10330): primosomal protein N' [K04066; EC 5.6.2.4]
